Organism: Anthoceros agrestis
Source: MapMan bin assignment (PLAZA 5.0)

Genes assigned to this bin (2):
- AagrBONN_evm.TU.Sc2ySwM_344.5276
- AagrBONN_evm.TU.Sc2ySwM_362.1955

MapMan bin: Cellular respiration > tricarboxylic acid cycle > succinate dehydrogenase complex > components > component SDH7
Identifier: 2.3.6.1.7
Parent bin: Cellular respiration > tricarboxylic acid cycle > succinate dehydrogenase complex > components
